MapMan bin: DNA damage response > nucleotide excision repair (NER) > transcription-coupled nucleotide excision repair (TC-NER) > DNA repair protein (CSA)
Species: Carpinus fangiana
Database: MapMan bin assignment (PLAZA 5.0)
Identifier: 14.6.2.1
Parent bin: DNA damage response > nucleotide excision repair (NER) > transcription-coupled nucleotide excision repair (TC-NER)

Genes assigned to this bin (1):
- Cfa013778
